Pathway: Monobactam biosynthesis - Thermococcus piezophilus
KEGG pathway tpie00261
Organism: Thermococcus piezophilus (Prokaryotes > Archaea > Methanobacteriota > Thermococcus)
Derived from the reference map by orthology, which does not show that the pathway is active here.
Class: Metabolism > Biosynthesis of other secondary metabolites

Monobactams are beta-lactam antibiotics containing a monocyclic beta-lactam nucleus, which is structurally different from penicillin and cephalosporin core structures with another fused ring. This diagram shows biosynthesis of nocardicin A, a naturally occurring monobactam, via the pentapeptide formed by condensation of L-4-hydroxyphenylglycine (L-pHPG), L-arginine and L-serine. Other naturally occurring monobactams are also shown but the biosynthetic pathway is not yet fully characterized. Sulfazecin and other 3-aminomonobactamic acid derivatives are derived from serine or threonine, and tabtoxinine-beta-lactam is a phytotoxin. Aztreonam, a synthetic monobactam originally isolated as SQ 26,180 from Chromobacterium violaceum, is the first clinically used monobactam.

Reactions
- Sulfate => Adenylyl sulfate. ATP + Sulfate <=> Diphosphate + Adenylyl sulfate (R00529, EC 2.7.7.4). Catalysed by sulfate adenylyltransferase: A7C91_03535.
- Pyruvate + L-Aspartate 4-semialdehyde => (2S,4S)-4-Hydroxy-2,3,4,5-tetrahydrodipicolinate. L-Aspartate 4-semialdehyde + Pyruvate <=> (2S,4S)-4-Hydroxy-2,3,4,5-tetrahydrodipicolinate + H2O (R10147, EC 4.3.3.7). Catalysed by 4-hydroxy-tetrahydrodipicolinate synthase: A7C91_08570.
